Organism: Macaca mulatta

Ligands in cell-cell communication lists:
BTC: listed by ConnectomeDB2025; inferred from the human pair; PMID 11254912
DCN: listed by ConnectomeDB2025; inferred from the human pair; PMID 10942781
EGF: listed by ConnectomeDB2025; inferred from the human pair; PMID 9305636
EREG: listed by ConnectomeDB2025; inferred from the human pair; PMID 9419975
HBEGF: listed by ConnectomeDB2025; inferred from the human pair; PMID 9135143
NRG1: listed by ConnectomeDB2025; inferred from the human pair; PMID 10348342, 10537356, 10995872, 22891299, 8062828, 9565587
NRG2: listed by ConnectomeDB2025; inferred from the human pair; PMID 9168114, 9168115
NRG3: listed by ConnectomeDB2025; inferred from the human pair; PMID 9275162, 9772300
NRG4: listed by ConnectomeDB2025; inferred from the human pair; PMID 10348342
S100A4: listed by ConnectomeDB2025; inferred from the human pair; PMID 30083275
TGFA (Protransforming growth factor alpha (Fragment)): listed by ConnectomeDB2025; inferred from the human pair; PMID 10918572

Receptor: ERBB4